7-cyano-7-deazaguanine biosynthesis in Maribacter orientalis

Class: Purine metabolism. Proteins placed by automatic annotation (unreviewed entries).

Member: 6-carboxytetrahydropterin synthase (EC 4.1.2.50). Genes: SAMN04488008_102568 (A0A1H7LHJ3), SAMN04488008_108137 (A0A1H7V8J3)
  7,8-dihydroneopterin 3'-triphosphate + H2O = 6-carboxy-5,6,7,8-tetrahydropterin + triphosphate + acetaldehyde + 2 H(+) [RHEA:27966]
Member: 7-carboxy-7-deazaguanine synthase (EC 4.3.99.3). Genes: queE (SAMN04488008_10382, A0A1H7N5Q6)
  6-carboxy-5,6,7,8-tetrahydropterin + H(+) = 7-carboxy-7-carbaguanine + NH4(+) [RHEA:27974]
